EMBL GEMs Marinomonas spartinae CECT 8886, a genome-scale metabolic model of Marinomonas spartinae CECT 8886: subsystems with one or two reactions
The model file names no subsystems; reactions are grouped by the subsystem or pathway that their identifiers have in BiGG, VMH, KEGG or MetaCyc, so a group may be only a fragment of its pathway.

- CoA + 3-Oxoadipyl-CoA → Acetyl-CoA + Succinyl-CoA in the cytosol. 3-oxoadipyl-CoA thiolase (EC 2.3.1.174), encoded by WP_067016449.1 or WP_067017161.1 or WP_067017203.1.
Subsystem: Benzoate degradation

- 4-Aminobutanal + H2O + NADP+ → 4-Aminobutanoate + 2 H+ + NADPH in the cytosol. 4-Aminobutyraldehyde:NAD+ oxidoreductase (EC 1.2.1.3), encoded by WP_067017542.1.
Subsystem: Urea cycle and metabolism of amino groups

- Crotonoyl-CoA + H+ + NADH → Butanoyl-CoA + NAD+ in the cytosol. Acyl-CoA dehydrogenase (butanoyl-CoA) (EC 1.3.99.2), encoded by WP_083200888.1.
- H+ + Trans-Hex-2-enoyl-CoA + NADH → Hexanoyl-CoA (n-C6:0CoA) + NAD+ in the cytosol. Acyl-CoA dehydrogenase (hexanoyl-CoA) (EC 1.3.1.44), encoded by WP_083200888.1.
Subsystem: Fatty Acid Degradation

- O2 + 2 2-Methylbutanoyl-CoA → 2 H2O + 2 Trans-2-Methylbut-2-enoyl-CoA in the cytosol. Acyl CoA dehydrogenase  2 methylbutnoyl CoA (EC 1.3.99.2), no gene assigned.
Subsystem: Lipids

- D-Glyceraldehyde + H+ + NADPH → Glycerol + NADP+ in the cytosol. Alcohol dehydrogenase  glycerol  NADP (EC 1.1.1.72), encoded by WP_067018080.1 or WP_067020812.1.
- D-Glyceraldehyde + H2O + NAD+ → (R)-Glycerate + 2 H+ + NADH in the cytosol. D-Glyceraldehyde dehydrogenase (EC 1.2.1.3), encoded by WP_067017542.1 or WP_067020296.1.
Subsystem: Glycerolipid metabolism

- Hydrogen peroxide + Methanol → Formaldehyde + 2 H2O in the cytosol. Peroxidase (multiple substrates) (EC 1.11.1.7), encoded by WP_067019665.1.
- Formaldehyde + H2O + NAD+ → Formate + 2 H+ + NADH in the cytosol. Aldehyde dehydrogenase  formaldehyde  NAD (EC 1.2.1.46), encoded by WP_067011753.1 or WP_067020296.1.
Subsystem: Redox Metabolism

- Chorismate + Ammonium → Anthranilate + H+ + H2O + Pyruvate in the cytosol. Anthranilate synthase 2 (EC 4.1.3.27), encoded by WP_067012621.1 and WP_067012623.1.
Subsystem: Phenylalanine, tyrosine and tryptophan biosynthesis

- Betaine aldehyde + H2O + NAD+ → Glycine betaine + 2 H+ + NADH in the cytosol. Betaine-aldehyde dehydrogenase (EC 1.2.1.8), encoded by WP_067012159.1 or WP_067018839.1.
- L-Serine → H+ + Pyruvate + Ammonia in the cytosol. SER AL (EC 4.3.1.19), encoded by WP_067018991.1.
Subsystem: Glycine, serine and threonine metabolism

- Betaine aldehyde + H2O + NADP+ → Glycine betaine + 2 H+ + NADPH in the cytosol. Betaine-aldehyde dehydrogenase (EC 1.2.1.8), encoded by WP_067012159.1 or WP_067018839.1.
Subsystem: Alternate Carbon and Nitrogen source, Amines and Polyamines Metabolism

- H2O + Cellobiose → 2 D-Glucose in the cytosol. Beta-glucosidase (EC 3.2.1.74), encoded by WP_067012151.1.
- H2O + Maltose → 2 D-Glucose in the cytosol. Alpha glucosidase (EC 3.2.1.20), encoded by WP_067011523.1 or WP_067020506.1.
Subsystem: Starch and sucrose metabolism

- Choline + NAD+ → Betaine aldehyde + H+ + NADH in the cytosol. Choline dehydrogenase (EC 1.1.1.1), encoded by WP_067014500.1 or WP_067018841.1.
- D-Alanine + H2O + O2 → Hydrogen peroxide + Ammonium + Pyruvate in the cytosol. D amino acid oxidase (EC 1.4.3.3), encoded by WP_067014265.1.
Subsystem: Other Amino Acid Metabolism

- ATP + Deoxyguanosine → ADP + DGMP + H+ in the cytosol. Deoxyguanosine kinase (EC 2.7.1.113, 2.7.1.145, 2.7.1.74), no gene assigned.
- Guanosine + H2O → Guanine + D-Ribose in the cytosol. Gnnuc (EC 3.2.2.8), encoded by WP_067019565.1.
Subsystem: Purine metabolism

- (R)-2,3-Dihydroxy-3-methylpentanoate → H2O + R 2 Oxo 3 methylpentanoate in the cytosol. Dihydroxy acid dehydratase  2 3 dihydroxy 3 methylpentanoate, encoded by WP_067018894.1.
- H2O + L-Isoleucine + NAD+ ⇌ H+ + NADH + Ammonium + R 2 Oxo 3 methylpentanoate in the cytosol. Isoleucine dehydrogenase (EC 1.4.1.20, 1.4.1.9), no gene assigned.
Subsystem: Amino acids and related molecules

- CoA + 2 H2O + 1,2-Dihydroxy-1,2-dihydrophenylacetyl-CoA → (3S)-3-Hydroxyadipyl-CoA + Acetyl-CoA + H+ + H2 in the cytosol. 1,2-Dihydroxy-1,2-dihydrophenylacetyl-CoA Hydratase/Isomerase/Ketothiolase complex, encoded by (WP_067017161.1 and WP_067017610.1 and WP_083201048.1) or (WP_067017197.1 and WP_067017203.1 and WP_067017228.1).
Subsystem: Phenylacetyl-CoA pathway

- GTP + 3 H2O → Formate + 2 H+ + Diphosphate + 2 5 Diamino 6 hydroxy 4 5 phosphoribosylamino pyrimidine in the cytosol. GTP cyclohydrolase II, encoded by WP_067020239.1 or WP_083200873.1.
- H+ + H2O + 2 5 Diamino 6 hydroxy 4 5 phosphoribosylamino pyrimidine → 5-Amino-6-(5'-phosphoribosylamino)uracil + Ammonium in the cytosol. Diaminohydroxyphosphoribosylaminopyrimidine deaminase, encoded by WP_067020236.1.
Subsystem: Riboflavin metabolism

- ATP + Deoxyinosine → ADP + DIMP in the cytosol. Deoxyinosine kinase, no gene assigned.
- 2 H2O + O2 + Urate → Allantoin + CO2 + Hydrogen peroxide in the cytosol. Uricase (EC 1.7.3.3), encoded by WP_067016560.1 or WP_083200932.1.
Subsystem: Nucleotides and nucleic acids

- 124 H2O + Celluose (n=500 repeating units, beta-1,4 glc) → 125 Cellulose (n=4 repeating units) in the extracellular space. Endoglucanase (beta-1,4 glc) (extracellular), encoded by WP_067020301.1.
Subsystem: Cellulose Metabolism

- D-Fructose 1-phosphate ⇌ Dihydroxyacetone phosphate + D-Glyceraldehyde in the cytosol. D Fructose 1 phosphate D glyceraldehyde 3 phosphate lyase (EC 4.1.2.13), no gene assigned.
- NAD+ + D-Sorbitol → D-Fructose + H+ + NADH in the cytosol. D sorbitol dehydrogenase  D fructose producing (EC 1.1.1.15), no gene assigned.
Subsystem: Fructose and mannose metabolism

- Formate + NAD+ → CO2 + NADH in the cytosol. Formate dehydrogenase (EC 1.2.1.2), encoded by WP_067018446.1 and WP_067019309.1.
Subsystem: Methane metabolism

- O2 + Flavin mononucleotide reduced + Hexanesulfonate → FMN + H+ + H2O + Sulfite + Hexanal in the cytosol. FMN dependent monooxygenase  hexanesulfonate, no gene assigned.
- O2 + Taurine + Flavin mononucleotide reduced → FMN + H+ + H2O + Sulfite + Aminoacetaldehyde in the cytosol. FMN dependent monooxygenase  taurine, no gene assigned.
Subsystem: Phosphate and sulfur

- 2 Fe3+ [extracellular space] + Ubiquinol [cytosol] → 2 Fe2+ [extracellular space] + 2 H+ [extracellular space] + Ubiquinone [cytosol]. Quinon:iron(III) oxidoreductase, no gene assigned.
Subsystem: Energy Metabolism

- 2 Flavodoxin semi oxidized + NADPH → 2 Flavodoxin reduced + H+ + NADP+ in the cytosol. Flavodoxin reductase (NADPH), encoded by WP_067016168.1 and WP_067019032.1.
Subsystem: Iron uptake and metabolism

- FMN + H+ + NADPH → NADP+ + Flavin mononucleotide reduced in the cytosol. FMN reductase  NADPH dependent, encoded by WP_067019034.1.
Subsystem: Membrane bioenergetics

- H+ + NADP+ + 2 Reduced ferredoxin ⇌ NADPH + 2 Oxidized ferredoxin in the cytosol. Ferredoxin---NADP+ reductase (EC 1.18.1.2), no gene assigned.
- H+ + NADPH + 0.5 O2 → H2O + NADP+ in the cytosol. Mehler reaction (EC 1.6.3.2), encoded by WP_067014390.1.
Subsystem: Photosynthesis

- (R)-S-Lactoylglutathione ⇌ Reduced glutathione + Methylglyoxal in the cytosol. Glyoxalase I; Ni-dependent (EC 4.4.1.5), encoded by WP_067017323.1.
Subsystem: Calvin cycle/Pentose phosphate pathway

- 2 Reduced glutathione + Hydrogen peroxide → Oxidized glutathione + 2 H2O in the cytosol. Glutathione peridoxase (EC 1.11.1.9), encoded by WP_067019523.1.
Subsystem: Glutathione metabolism

- 3-hydroxycinnamic acid [extracellular space] + H+ [extracellular space] ⇌ 3-hydroxycinnamic acid [cytosol] + H+ [cytosol]. 3-hydroxycinnamic acid transport via proton symport, reversible, encoded by WP_067013293.1.
- 3-(3-hydroxy-phenyl)propionate [extracellular space] + H+ [extracellular space] ⇌ 3-(3-hydroxy-phenyl)propionate [cytosol] + H+ [cytosol]. 3-(3-hydroxyphenyl)propionate transport via proton symport, reversible, encoded by WP_067013293.1.
Subsystem: Putative Transporters

- Cytidine + ITP → CMP + H+ + IDP in the cytosol. ITP:cytidine 5'-phosphotransferase (EC 2.7.1.48), encoded by WP_067014526.1 or WP_067019217.1.
- ITP + Uridine → H+ + IDP + UMP in the cytosol. Uridine kinase (ITP:Uridine) (EC 2.7.1.48), encoded by WP_067014526.1 or WP_067019217.1.
Subsystem: Pyrimidine metabolism

- Potassium [cytosol] + H+ [extracellular space] → H+ [cytosol] + Potassium [extracellular space]. Potassium transport out via proton antiport, encoded by WP_067020948.1 or WP_067020951.1 or WP_067020957.1 or WP_067020964.1.
Subsystem: Channel-type facilitator

- D-Lactate + Menaquinone 6 → Pyruvate + Menaquinol 6 in the cytosol. LDH D1, encoded by WP_067017998.1.
Subsystem: Respiratory chain

- H2O + Laminaribiose → 2 D-Glucose in the cytosol. Laminaribiase, encoded by WP_067012151.1.
Subsystem: Laminarine Metabolism

- H+ + Malonyl-CoA → Acetyl-CoA + CO2 in the cytosol. Malonyl-CoA Decarboxylase cytoplasmic (EC 4.1.1.9), encoded by WP_067012431.1.
- H2O + Phosphatidyl 1D myo inositol → 1,2-Diacyl-sn-glycerol (dihexadecanoyl, n-C16:0) + H+ + 1D-myo-Inositol 1-phosphate in the cytosol. PLCD, encoded by WP_067012119.1.
Subsystem: Fatty Acid Metabolism

- 2-C-methyl-D-erythritol 2,4-cyclodiphosphate + H+ → 1-hydroxy-2-methyl-2-(E)-butenyl 4-diphosphate + H2O in the cytosol. 2C-methyl-D-erythritol 2,4 cyclodiphosphate dehydratase, encoded by WP_067014363.1.
Subsystem: Polyprenyl Metabolism

- 4.5 H+ [cytosol] + NADH [cytosol] + Ubiquinone-8 [cytosol] → NAD+ [cytosol] + Ubiquinol-8 [cytosol] + 3.5 H+ [extracellular space]. NADH dehydrogenase (ubiquinone-8 & 3.5 protons) (EC 1.6.5.3), encoded by WP_067015670.1 and WP_067015674.1 and WP_067015677.1 and WP_067015680.1 and WP_067015682.1 and WP_067015685.1 and WP_067015688.1 and WP_067015691.1 and WP_067015693.1 and WP_067015695.1 and WP_067015698.1 and WP_067015701.1 and WP_067015705.1.
- H+ + NADPH + Succinyl-CoA ⇌ CoA + NADP+ + Succinic semialdehyde in the cytosol. Succinyl-coA reductase (NADPH) (EC 1.2.1.76), encoded by WP_067011890.1.
Subsystem: Oxidoreduction of electron transfer metabolites

- H+ + Ammonia ⇌ Ammonium in the cytosol. Ammomnium proton dissociation, spontaneous (no gene).
Subsystem: Other

- ATP + H2O → ADP + H+ + Phosphate in the cytosol. Nucleoside-triphosphatase (ATP) (EC 3.6.4.9), encoded by WP_067013345.1 or WP_067014989.1 or WP_067019222.1.
- ATP + H2O → ADP + H+ + Phosphate in the cytosol. ATP maintenance requirement (EC 3.6.1.15, 3.6.1.3, 3.6.1.5), spontaneous (no gene).
Subsystem: Biomass and maintenance functions

- Nitrate + Reduced thioredoxin → H2O + Nitrite + Oxidized thioredoxin in the cytosol. NTRARz, encoded by WP_067017023.1.
Subsystem: Nitrite metabolism

- DTDP-L-rhamnose + Undecaprenyl diphospho N-acetyl-glucosamine → DTDP + H+ + Rhamanosyl-N-acetylglucosamyl-undecaprenyl diphosphate in the cytosol. Rhamnosyltransferase (LPS O16 antigen biosynthesis), no gene assigned.
Subsystem: Arabinogalactan biosynthesis

- H+ + Pyruvate + Lipoamide → CO2 + S-Acetyldihydrolipoamide in the cytosol. Pyruvate dehydrogenase (lipoamide) (EC 1.2.4.1), encoded by WP_067018006.1.
- CoA + S-Acetyldihydrolipoamide ⇌ Acetyl-CoA + Dihydrolipoamide in the cytosol. Pyruvate dehydrogenase (dihydrolipoamide) reversible (EC 2.3.1.12), encoded by WP_067018004.1.
Subsystem: Gluconeogenesis

- H2 + O2 + Phenylacetyl-CoA → 1,2-Dihydroxy-1,2-dihydrophenylacetyl-CoA in the cytosol. Phenylacetyl-CoA oxygenase/reductase, encoded by WP_067017220.1 and WP_067017223.1 and WP_067017224.1 and WP_067017226.1 and WP_067017530.1.
Subsystem: Phenylalanine metabolism

- ATP + Diphosphate → ADP + Inorganic triphosphate in the cytosol. Polyphosphate kinase, encoded by WP_067013101.1 or WP_083201086.1.
- ATP + Phosphate → ADP + Diphosphate in the cytosol. Polyphosphate kinase, encoded by WP_067013101.1.
Subsystem: Respiration

- O2 + Pyridoxine → Hydrogen peroxide + Pyridoxal in the cytosol. Pyridoxine oxidase (EC 1.4.3.5), encoded by WP_067015720.1.
Subsystem: Vitamin B6 metabolism

- 2 Hydrogen peroxide + Pyridoxamine → 2 H2O + Ammonium + 0.5 O2 + Pyridoxal in the cytosol. Pyridoxal oxidase (EC 1.4.3.5), encoded by WP_067015720.1.
Subsystem: Pyridoxine Metabolism

- H2O + Raffinose → D-Galactose + Sucrose in the cytosol. Raffinose galactohydrolase (EC 3.2.1.22), encoded by WP_067015794.1.
Subsystem: Galactose metabolism

- H2O + Raffinose → D-Fructose + Melibiose in the periplasm. Raffinose hydrolase (EC 3.2.1.26), no gene assigned.
Subsystem: Alternate Carbon source

- ATP + D-Ribulose → ADP + H+ + D-Ribulose 5-phosphate in the cytosol. RBK Dr (EC 2.7.1.16, 2.7.1.47), encoded by WP_083200851.1.
Subsystem: Pentose and glucuronate interconversions

- H+ [extracellular space] + D-Sorbitol [extracellular space] → H+ [cytosol] + D-Sorbitol [cytosol]. D sorbitol transport in via proton symport, encoded by WP_067017288.1.
Subsystem: Secondary transporters

- Pyruvate + L-Serine ⇌ L-Alanine + Hydroxypyruvate in the cytosol. Serine-pyruvate aminotransferase (EC 2.6.1.51), encoded by WP_067015060.1.
Subsystem: Alanine, aspartate and glutamate metabolism

- ATP [cytosol] + H2O [cytosol] + Succinate [extracellular space] → ADP [cytosol] + H+ [cytosol] + Phosphate [cytosol] + Succinate [cytosol]. Succinate transport via ABC system, encoded by WP_083201001.1.
Subsystem: SUCC transport

- Hydrogen peroxide + Reduced thioredoxin → 2 H2O + Oxidized thioredoxin in the cytosol. Hydrogen peroxide reductase (thioredoxin) (EC 1.11.1.16), encoded by WP_067019523.1 or (WP_067017108.1 and WP_067017859.1) or (WP_067017859.1 and WP_067020921.1).
Subsystem: Cofactor and Prosthetic Group Metabolism

- H2O + Thiamin → 4-Amino-5-hydroxymethyl-2-methylpyrimidine + 4-Methyl-5-(2-hydroxyethyl)-thiazole + H+ in the cytosol. Thiaminase (EC 3.5.99.2), no gene assigned.
Subsystem: Thiamine metabolism

- 2-Oxoglutarate + L-Tryptophan ⇌ L-Glutamate + Indolepyruvate in the cytosol. Tryptophan transaminase (EC 2.6.1.27), encoded by WP_067018677.1 or WP_067019845.1.
Subsystem: Tryptophan metabolism

- 2 H+ + H2O + Urea → CO2 + 2 Ammonium in the cytosol. Urease (EC 3.5.1.5), encoded by (WP_067013670.1 and WP_067013672.1 and WP_067013674.1) or (WP_067013664.1 and WP_067013666.1 and WP_067013668.1 and WP_067013670.1 and WP_067013672.1 and WP_067013674.1 and WP_067013675.1).
Subsystem: UREA CYCLE